Tyrosine metabolism - Suncus etruscus (white-toothed pygmy shrew)
KEGG pathway setr00350
Organism: Suncus etruscus (white-toothed pygmy shrew) (Eukaryotes > Animals > Mammals > Eulipotyphla)
The steps and any description are KEGG's general ones. This genome's genes are matched to them by orthology.
Class: Metabolism > Amino acid metabolism

## Tyrosine degradation, tyrosine => homogentisate (module M00044, complete in this genome)
1) L-Tyrosine => 3-(4-Hydroxyphenyl)pyruvate. L-Tyrosine + 2-Oxoglutarate <=> 3-(4-Hydroxyphenyl)pyruvate + L-Glutamate (R00734, EC 2.6.1.1, 2.6.1.5). Catalysed by tyrosine aminotransferase: TAT (126027393); aspartate aminotransferase, cytoplasmic: GOT1 (125994772), GOT1L1 (126007251); aspartate aminotransferase, mitochondrial: 126022095, GOT2 (126027151). Alternatively: L-Tyrosine + H2O + Oxygen <=> 3-(4-Hydroxyphenyl)pyruvate + Ammonia + Hydrogen peroxide (R00729, EC 1.4.3.2). Catalysed by L-amino-acid oxidase: IL4I1 (126028622).
2) 3-(4-Hydroxyphenyl)pyruvate => Homogentisate. 3-(4-Hydroxyphenyl)pyruvate + Oxygen <=> Homogentisate + CO2 (R02521, EC 1.13.11.27). Catalysed by 4-hydroxyphenylpyruvate dioxygenase: HPD (126000761).
3) Homogentisate => 4-Maleylacetoacetate. Homogentisate + Oxygen <=> 4-Maleylacetoacetate (R02519, EC 1.13.11.5). Catalysed by homogentisate 1,2-dioxygenase: HGD (126026204).
4) 4-Maleylacetoacetate <=> 4-Fumarylacetoacetate (R03181, EC 5.2.1.2). Catalysed by maleylacetoacetate isomerase: GSTZ1 (126004082).
5) 4-Fumarylacetoacetate => Acetoacetate + Fumarate. Acetoacetate + Fumarate <=> 4-Fumarylacetoacetate + H2O (R01364, EC 3.7.1.2). Catalysed by fumarylacetoacetase: FAH (126022696).

## Catecholamine biosynthesis, tyrosine => dopamine => noradrenaline => adrenaline (module M00042, complete in this genome)
1) L-Tyrosine => 3,4-Dihydroxy-L-phenylalanine. L-Tyrosine + Oxygen <=> 3,4-Dihydroxy-L-phenylalanine + H2O (R00731, EC 1.14.18.1). Catalysed by tyrosinase: TYR (126019139). Alternatively: Tetrahydrobiopterin + L-Tyrosine + Oxygen <=> 3,4-Dihydroxy-L-phenylalanine + Dihydrobiopterin + H2O (R01815, EC 1.14.16.2). Catalysed by tyrosine 3-monooxygenase: TH (126019057).
2) 3,4-Dihydroxy-L-phenylalanine => Dopamine. 3,4-Dihydroxy-L-phenylalanine <=> Dopamine + CO2 (R02080, EC 4.1.1.28). Catalysed by aromatic-L-amino-acid/L-tryptophan decarboxylase: DDC (126014154).
3) Dopamine => L-Noradrenaline. Dopamine + 2 Ascorbate + Oxygen <=> L-Noradrenaline + 2 Monodehydroascorbate + H2O (R02535, EC 1.14.17.1). Catalysed by dopamine beta-monooxygenase: DBH (126009332).
4) L-Noradrenaline => L-Adrenaline. S-Adenosyl-L-methionine + L-Noradrenaline <=> S-Adenosyl-L-homocysteine + L-Adrenaline (R02533, EC 2.1.1.28). Catalysed by phenylethanolamine N-methyltransferase: PNMT (125998732).

## Thyroid hormone biosynthesis, tyrosine => triiodothyronine/thyroxine (module M00043, complete in this genome)
1) L-Tyrosine => 3-Iodo-L-tyrosine. Hydroiodic acid + 3-Iodo-L-tyrosine <=> Iodine + L-Tyrosine (R03539, EC 1.11.1.8). Catalysed by thyroid peroxidase: TPO (126024250).
2) 3-Iodo-L-tyrosine => 3,5-Diiodo-L-tyrosine. Hydroiodic acid + 3,5-Diiodo-L-tyrosine <=> 3-Iodo-L-tyrosine + Iodine (R03973, EC 1.11.1.8). Catalysed by thyroid peroxidase: TPO.
3) 3,5-Diiodo-L-tyrosine => Triiodothyronine. 3-Iodo-L-tyrosine + 3,5-Diiodo-L-tyrosine + Hydrogen peroxide <=> Triiodothyronine + Dehydroalanine + 2 H2O (R03953, EC 1.11.1.8). Catalysed by thyroid peroxidase: TPO.
4) From the product of step 2: 3,5-Diiodo-L-tyrosine => Thyroxine. 2 3,5-Diiodo-L-tyrosine + Hydrogen peroxide <=> Thyroxine + Dehydroalanine + 2 H2O (R03208, EC 1.11.1.8). Catalysed by thyroid peroxidase: TPO.

## Further reactions
* 3,4-Dihydroxyphenylacetaldehyde => 3,4-Dihydroxyphenylacetate. 3,4-Dihydroxyphenylacetaldehyde + NAD+ + H2O <=> 3,4-Dihydroxyphenylacetate + NADH + H+ (R03300, EC 1.2.1.5). Catalysed by aldehyde dehydrogenase (NAD(P)+): ALDH3A1 (126013702), 126018797, ALDH3B1 (126019060).
* 3,4-Dihydroxyphenylacetate => Homovanillate. S-Adenosyl-L-methionine + 3,4-Dihydroxyphenylacetate <=> S-Adenosyl-L-homocysteine + Homovanillate (R03304, EC 2.1.1.6). Catalysed by catechol O-methyltransferase: COMT (125995103), TOMT (126018336).
* 3,4-Dihydroxyphenylacetaldehyde => 3,4-Dihydroxyphenylacetate. 3,4-Dihydroxyphenylacetaldehyde + NADP+ + H2O <=> 3,4-Dihydroxyphenylacetate + NADPH + H+ (R03302, EC 1.2.1.5). Catalysed by aldehyde dehydrogenase (NAD(P)+): ALDH3A1, 126018797, ALDH3B1.
* L-Dopachrome <=> 5,6-Dihydroxyindole-2-carboxylate (R03673, EC 5.3.3.12). Catalysed by dopachrome tautomerase: DCT (126016000).
* 5,6-Dihydroxyindole-2-carboxylate => 5,6-Indolequinone-2-carboxylic acid. 2 5,6-Dihydroxyindole-2-carboxylate + Oxygen <=> 2 5,6-Indolequinone-2-carboxylic acid + 2 H2O (R08965, EC 1.14.18.-). Catalysed by tyrosinase-related protein 1: TYRP1 (126003983).
* 5,6-Dihydroxyindole => Indole-5,6-quinone. 2 5,6-Dihydroxyindole + Oxygen <=> 2 Indole-5,6-quinone + 2 H2O (R04884, EC 1.14.18.1). Catalysed by tyrosinase: TYR.
* L-Tyrosine => Tyramine. L-Tyrosine <=> Tyramine + CO2 (R00736, EC 4.1.1.28). Catalysed by aromatic-L-amino-acid/L-tryptophan decarboxylase: DDC.
* Tyramine => 4-Hydroxyphenylacetaldehyde. Tyramine + H2O + Oxygen <=> 4-Hydroxyphenylacetaldehyde + Ammonia + Hydrogen peroxide (R02382, EC 1.4.3.21, 1.4.3.4). Catalysed by monoamine oxidase: MAOA (125999202), MAOB (125999206); primary-amine oxidase: 126017145.
* 4-Hydroxyphenylacetaldehyde <=> 4-Hydroxyphenylacetate. 4-Hydroxyphenylacetaldehyde + NAD+ + H2O <=> 4-Hydroxyphenylacetate + NADH + H+ (R02695, EC 1.2.1.5). Catalysed by aldehyde dehydrogenase (NAD(P)+): ALDH3A1, 126018797, ALDH3B1.
* 3-Fumarylpyruvate => Pyruvate + Fumarate. 3-Fumarylpyruvate + H2O <=> Fumarate + Pyruvate (R01085, EC 3.7.1.5). Catalysed by acylpyruvate hydrolase: FAHD1 (126000914).
* Gentisate aldehyde => 2,5-Dihydroxybenzoate. 2,5-Dihydroxybenzoate + Hydrogen peroxide <=> Gentisate aldehyde + Oxygen + H2O (R02657, EC 1.2.3.1). Catalysed by aldehyde oxidase: 126008678, 126008679, AOX1 (126009003).
* 4-Hydroxyphenylacetaldehyde <=> 4-Hydroxyphenylacetate. 4-Hydroxyphenylacetaldehyde + NADP+ + H2O <=> 4-Hydroxyphenylacetate + NADPH + H+ (R02697, EC 1.2.1.5). Catalysed by aldehyde dehydrogenase (NAD(P)+): ALDH3A1, 126018797, ALDH3B1.
* L-Tyrosine => Dopaquinone. 3,4-Dihydroxy-L-phenylalanine + L-Tyrosine + Oxygen <=> Dopaquinone + 3,4-Dihydroxy-L-phenylalanine + H2O (R02078, EC 1.14.18.1). Catalysed by tyrosinase: TYR.
* 3-(4-Hydroxyphenyl)pyruvate <=> 2-Hydroxy-3-(4-hydroxyphenyl)propenoate (R03342, EC 5.3.2.1). Catalysed by phenylpyruvate tautomerase: 126022832, MIF (126033753).
* Dopamine => 3,4-Dihydroxyphenylacetaldehyde. Dopamine + H2O + Oxygen <=> 3,4-Dihydroxyphenylacetaldehyde + Ammonia + Hydrogen peroxide (R04300, EC 1.4.3.21, 1.4.3.4). Catalysed by monoamine oxidase: MAOA, MAOB; primary-amine oxidase: 126017145.
* Dopamine => 3-Methoxytyramine. S-Adenosyl-L-methionine + Dopamine <=> S-Adenosyl-L-homocysteine + 3-Methoxytyramine (R04301, EC 2.1.1.6). Catalysed by catechol O-methyltransferase: COMT, TOMT.
* 3-Methoxytyramine => 3-Methoxy-4-hydroxyphenylacetaldehyde. 3-Methoxytyramine + H2O + Oxygen <=> 3-Methoxy-4-hydroxyphenylacetaldehyde + Hydrogen peroxide + Ammonia (R04890, EC 1.4.3.4). Catalysed by monoamine oxidase: MAOA, MAOB.
* 3-Methoxy-4-hydroxyphenylacetaldehyde => Homovanillate. 3-Methoxy-4-hydroxyphenylacetaldehyde + NAD+ + H2O <=> Homovanillate + NADH + H+ (R04888, EC 1.2.1.5). Catalysed by aldehyde dehydrogenase (NAD(P)+): ALDH3A1, 126018797, ALDH3B1.
* 3-Methoxy-4-hydroxyphenylacetaldehyde => Homovanillate. 3-Methoxy-4-hydroxyphenylacetaldehyde + NADP+ + H2O <=> Homovanillate + NADPH + H+ (R04889, EC 1.2.1.5). Catalysed by aldehyde dehydrogenase (NAD(P)+): ALDH3A1, 126018797, ALDH3B1.
* L-Noradrenaline => 3,4-Dihydroxymandelaldehyde. L-Noradrenaline + H2O + Oxygen <=> 3,4-Dihydroxymandelaldehyde + Ammonia + Hydrogen peroxide (R02532, EC 1.4.3.4). Catalysed by monoamine oxidase: MAOA, MAOB.
* 3,4-Dihydroxymandelaldehyde <=> 3,4-Dihydroxymandelate. 3,4-Dihydroxymandelaldehyde + NAD+ + H2O <=> 3,4-Dihydroxymandelate + NADH + H+ (R04882, EC 1.2.1.5). Catalysed by aldehyde dehydrogenase (NAD(P)+): ALDH3A1, 126018797, ALDH3B1.
* 3,4-Dihydroxymandelate <=> 3-Methoxy-4-hydroxymandelate. S-Adenosyl-L-methionine + 3,4-Dihydroxymandelate <=> S-Adenosyl-L-homocysteine + 3-Methoxy-4-hydroxymandelate (R04887, EC 2.1.1.6). Catalysed by catechol O-methyltransferase: COMT, TOMT.
* 3,4-Dihydroxymandelaldehyde <=> 3,4-Dihydroxymandelate. 3,4-Dihydroxymandelaldehyde + NADP+ + H2O <=> 3,4-Dihydroxymandelate + NADPH + H+ (R04883, EC 1.2.1.5). Catalysed by aldehyde dehydrogenase (NAD(P)+): ALDH3A1, 126018797, ALDH3B1.
* L-Noradrenaline => L-Normetanephrine. S-Adenosyl-L-methionine + L-Noradrenaline <=> S-Adenosyl-L-homocysteine + L-Normetanephrine (R02534, EC 2.1.1.6). Catalysed by catechol O-methyltransferase: COMT, TOMT.
* L-Normetanephrine => 3-Methoxy-4-hydroxyphenylglycolaldehyde. L-Normetanephrine + H2O + Oxygen <=> 3-Methoxy-4-hydroxyphenylglycolaldehyde + Ammonia + Hydrogen peroxide (R04893, EC 1.4.3.4). Catalysed by monoamine oxidase: MAOA, MAOB.
* 3-Methoxy-4-hydroxyphenylglycolaldehyde => 3-Methoxy-4-hydroxymandelate. 3-Methoxy-4-hydroxyphenylglycolaldehyde + NAD+ + H2O <=> 3-Methoxy-4-hydroxymandelate + NADH + H+ (R04891, EC 1.2.1.5). Catalysed by aldehyde dehydrogenase (NAD(P)+): ALDH3A1, 126018797, ALDH3B1.
* 3-Methoxy-4-hydroxyphenylglycolaldehyde => 3-Methoxy-4-hydroxymandelate. 3-Methoxy-4-hydroxyphenylglycolaldehyde + NADP+ + H2O <=> 3-Methoxy-4-hydroxymandelate + NADPH + H+ (R04892, EC 1.2.1.5). Catalysed by aldehyde dehydrogenase (NAD(P)+): ALDH3A1, 126018797, ALDH3B1.
* L-Adrenaline => 3,4-Dihydroxymandelaldehyde. L-Adrenaline + H2O + Oxygen <=> 3,4-Dihydroxymandelaldehyde + Methylamine + Hydrogen peroxide (R02919, EC 1.4.3.4). Catalysed by monoamine oxidase: MAOA, MAOB.
* L-Adrenaline => L-Metanephrine. S-Adenosyl-L-methionine + L-Adrenaline <=> S-Adenosyl-L-homocysteine + L-Metanephrine (R02920, EC 2.1.1.6). Catalysed by catechol O-methyltransferase: COMT, TOMT.
* L-Metanephrine => 3-Methoxy-4-hydroxyphenylglycolaldehyde. L-Metanephrine + H2O + Oxygen <=> 3-Methoxy-4-hydroxyphenylglycolaldehyde + Hydrogen peroxide + Methylamine (R04894, EC 1.4.3.4). Catalysed by monoamine oxidase: MAOA, MAOB.
* 3,4-Dihydroxyphenylethyleneglycol <=> 3,4-Dihydroxymandelaldehyde. 3,4-Dihydroxyphenylethyleneglycol + NAD+ <=> 3,4-Dihydroxymandelaldehyde + NADH + H+ (R04880, EC 1.1.1.1). Catalysed by S-(hydroxymethyl)glutathione dehydrogenase / alcohol dehydrogenase: ADH5 (126025488), 126032540; alcohol dehydrogenase 1/7: ADH1C (126025489), 126025491; alcohol dehydrogenase 4: 126025507, 126025979.
* 3,4-Dihydroxyphenylethyleneglycol => 3-Methoxy-4-hydroxyphenylethyleneglycol. S-Adenosyl-L-methionine + 3,4-Dihydroxyphenylethyleneglycol <=> S-Adenosyl-L-homocysteine + 3-Methoxy-4-hydroxyphenylethyleneglycol (R04881, EC 2.1.1.6). Catalysed by catechol O-methyltransferase: COMT, TOMT.

## Compounds on the reference map, across all species
Pyruvate; Succinate; L-Tyrosine; Fumarate; Phenol; Acetoacetate; Succinate semialdehyde; 3,4-Dihydroxy-L-phenylalanine; Tyramine; Hydroquinone; Homogentisate; L-Noradrenaline; 2,5-Dihydroxybenzoate; 4-Hydroxyphenylacetate; L-Adrenaline; 4-Coumarate; Dopaquinone; 4-Maleylacetoacetate; 3,5-Diiodo-L-tyrosine; 4-Fumarylacetoacetate; 3,4-Dihydroxyphenylacetate; 3-(4-Hydroxyphenyl)pyruvate; Maleic acid; L-Dopachrome; Thyroxine; Rosmarinate; Maleylpyruvate; N-Methyltyramine; Triiodothyronine; 3-Fumarylpyruvate; 3-Iodo-L-tyrosine; 2-Oxohept-3-enedioate; 4-Chlorophenylacetate; Dopamine; 4-Hydroxyphenylacetaldehyde; (R)-3-(4-Hydroxyphenyl)lactate; 3,4-Dihydroxyphenylacetaldehyde; 3-(3,4-Dihydroxyphenyl)pyruvate; 5-Carboxy-2-oxohept-3-enedioate; 5,6-Dihydroxyindole-2-carboxylate; 5-Carboxymethyl-2-hydroxymuconate; 3-Amino-3-(4-hydroxyphenyl)propanoate; 2-Hydroxy-5-carboxymethylmuconate semialdehyde; 4-(L-Alanin-3-yl)-2-hydroxy-cis,cis-muconate 6-semialdehyde; 5-(L-Alanin-3-yl)-2-hydroxy-cis,cis-muconate 6-semialdehyde; 4-Hydroxyphenylacetyl-CoA; 2-Hydroxy-3-(4-hydroxyphenyl)propenoate; 3,4-Dihydroxyphenylethyleneglycol; 3,4-Dihydroxymandelaldehyde; 5,6-Dihydroxyindole; Indole-5,6-quinone; 3,4-Dihydroxymandelate; 3-Methoxy-4-hydroxyphenylacetaldehyde; Homovanillate; 3-Methoxy-4-hydroxyphenylglycolaldehyde; 3-Methoxy-4-hydroxymandelate; Gentisate aldehyde; 3-Methoxytyramine; L-Metanephrine; L-Normetanephrine; 3-Hydroxyphenylacetate; 3-Methoxy-4-hydroxyphenylethyleneglycol; 4-Hydroxyphenylacetylglutamic acid; p-Hydroxyphenylacetylglycine; 2-Hydroxyhepta-2,4-dienedioate; 2-Carboxy-2,3-dihydro-5,6-dihydroxyindole; 4-Hydroxyphenylethanol; Salidroside; Stizolobate; Stizolobinate; Hordenine; 2,4-Dihydroxyhept-2-enedioate; 3,4-Dihydroxyphenylpropanoate; Cysteinyldopa; Phaeomelanin; Eumelanin; 5,6-Indolequinone-2-carboxylic acid; (R)-3-(3,4-Dihydroxyphenyl)lactate

## Modules complete in this genome
* Thyroid hormone biosynthesis, tyrosine => triiodothyronine/thyroxine (M00043)
* Catecholamine biosynthesis, tyrosine => dopamine => noradrenaline => adrenaline (M00042)
* Tyrosine degradation, tyrosine => homogentisate (M00044)

## Related pathways
* Citrate cycle (TCA cycle); Phenylalanine metabolism; Phenylalanine, tyrosine and tryptophan biosynthesis; Pyruvate metabolism; Butanoate metabolism
